Organism: Gigaspora margarita. Proteins placed by automatic annotation (unreviewed entries).

Sub-pathway: acetate and pyruvate from L-glutamate
Step 2 of 4: methylaspartate ammonia-lyase (EC 4.3.1.2). Genes: F8M41_023217 (A0A8H4ADT8)
  (2S,3S)-3-methyl-L-aspartate = mesaconate + NH4(+) [RHEA:12829]

Pathway: L-glutamate degradation via mesaconate pathway (amino-acid degradation) in Gigaspora margarita.
